L-proline biosynthesis in Succinivibrio dextrinosolvens DSM 3072

Class: Amino-acid biosynthesis. Proteins placed by automatic annotation (unreviewed entries).

Sub-pathway: L-glutamate 5-semialdehyde from L-glutamate
Step 1 of 2: glutamate 5-kinase (EC 2.7.2.11). Genes: proB (SAMN02745213_01882, A0A1T4VPG9)
  L-glutamate + ATP = L-glutamyl 5-phosphate + ADP [RHEA:14877]
Step 2 of 2: glutamate-5-semialdehyde dehydrogenase (EC 1.2.1.41). Genes: proA (SAMN02745213_01881, A0A1T4VPE7)
  L-glutamate 5-semialdehyde + phosphate + NADP(+) = L-glutamyl 5-phosphate + NADPH + H(+) [RHEA:19541]

Sub-pathway: L-proline from L-glutamate 5-semialdehyde
Step 1 of 1: pyrroline-5-carboxylate reductase (EC 1.5.1.2). Genes: proC (SAMN02745213_00136, A0A1T4UWB1)
  L-proline + NADP(+) = (S)-1-pyrroline-5-carboxylate + NADPH + 2 H(+) [RHEA:14109]
  L-proline + NAD(+) = (S)-1-pyrroline-5-carboxylate + NADH + 2 H(+) [RHEA:14105]
